Fatty acid synthesis in Ekhidna lutea DSM 19307
Subsystem of EMBL GEMs Ekhidna lutea DSM 19307, a genome-scale metabolic model of Ekhidna lutea DSM 19307. It holds 3 reactions and 7 genes.
The model file names no subsystems; reactions are grouped by the subsystem or pathway that their identifiers have in BiGG, VMH, KEGG or MetaCyc, so a group may be only a fragment of its pathway.

- Acetyl-CoA + 23 H+ + 8 Malonyl-CoA + 16 NADPH → 8 CO2 + 9 CoA + 7 H2O + 16 NADP+ + Octadecanoate (n-C18:0) in the cytosol. B-ketoacyl synthetase (octadecanoate) (EC 2.3.1.41), encoded by (WP_089355612.1 and WP_089358164.1) or (WP_089355563.1 and WP_089355564.1 and WP_089355582.1 and WP_089357311.1 and WP_089357621.1 and WP_089358164.1).
- Acetyl-CoA + 22 H+ + 8 Malonyl-CoA + 15 NADPH → 8 CO2 + 9 CoA + 7 H2O + 15 NADP+ + Octadecenoate (n-C18:1) in the cytosol. B-ketoacyl synthetase (n-C18:1), encoded by (WP_089355612.1 and WP_089358164.1) or (WP_089355563.1 and WP_089355564.1 and WP_089355582.1 and WP_089357311.1 and WP_089357621.1 and WP_089358164.1).
- Acetyl-CoA + 19 H+ + 7 Malonyl-CoA + 13 NADPH → 7 CO2 + 8 CoA + 6 H2O + Hexadecenoate (n-C16:1) + 13 NADP+ in the cytosol. B-ketoacyl synthetase (n-C16:1), encoded by (WP_089355612.1 and WP_089358164.1) or (WP_089355563.1 and WP_089355564.1 and WP_089355582.1 and WP_089357311.1 and WP_089357621.1 and WP_089358164.1).

Genes: WP_089355612.1, WP_089358164.1, WP_089355563.1, WP_089355564.1, WP_089355582.1, WP_089357311.1, WP_089357621.1